DTDP-L-rhamnose biosynthesis in Falsiroseomonas stagni DSM 19981

Class: Carbohydrate biosynthesis. Proteins placed by automatic annotation (unreviewed entries).

Member: dTDP-4-dehydrorhamnose 3,5-epimerase (EC 5.1.3.13). Genes: SAMN02745775_10497 (A0A1I4ARW5), SAMN02745775_106112 (A0A1I4BVC2)
  dTDP-4-dehydro-6-deoxy-alpha-D-glucose = dTDP-4-dehydro-beta-L-rhamnose [RHEA:16969]
Member: dTDP-4-dehydrorhamnose reductase (EC 1.1.1.133). Genes: SAMN02745775_106113 (A0A1I4BVD3)
  dTDP-beta-L-rhamnose + NADP(+) = dTDP-4-dehydro-beta-L-rhamnose + NADPH + H(+) [RHEA:21796]
